Organism: Trichosporon asahii var. asahii CBS 8904. Proteins placed by automatic annotation (unreviewed entries).

Sub-pathway: D-glucuronate from myo-inositol
Step 1 of 1: inositol oxygenase (EC 1.13.99.1). Genes: A1Q2_01875 (K1VWM0)
  myo-inositol + O2 = D-glucuronate + H2O + H(+) [RHEA:23696]

Pathway: myo-inositol degradation into D-glucuronate (polyol metabolism) in Trichosporon asahii var. asahii CBS 8904.
